Pathway: Riboflavin metabolism - Kaistella flava (ex Peng et al. 2021)
KEGG pathway kfa00740
Organism: Kaistella flava (ex Peng et al. 2021) (Prokaryotes > Bacteria > Bacteroidota > Kaistella)
Derived from the reference map by orthology, which does not show that the pathway is active here.
Only part of this genome's gene assignments is listed here.
Class: Metabolism > Metabolism of cofactors and vitamins

Riboflavin biosynthesis, plants and bacteria, GTP => riboflavin/FMN/FAD (module M00125, partly present)
(1) GTP => 2,5-Diamino-6-(5-phospho-D-ribosylamino)pyrimidin-4(3H)-one. GTP + 4 H2O <=> Formate + 2,5-Diamino-6-(5-phospho-D-ribosylamino)pyrimidin-4(3H)-one + 2 Orthophosphate (R00425, EC 3.5.4.25). Catalysed by GTP cyclohydrolase II: ribA (Q73A0000_13815); 3,4-dihydroxy 2-butanone 4-phosphate synthase / GTP cyclohydrolase II: ribB (Q73A0000_09910).
(2) 2,5-Diamino-6-(5-phospho-D-ribosylamino)pyrimidin-4(3H)-one => 5-Amino-6-(5'-phosphoribosylamino)uracil. 2,5-Diamino-6-(5-phospho-D-ribosylamino)pyrimidin-4(3H)-one + H2O <=> 5-Amino-6-(5'-phosphoribosylamino)uracil + Ammonia (R03459, EC 3.5.4.26). Catalysed by diaminohydroxyphosphoribosylaminopyrimidine deaminase / 5-amino-6-(5-phosphoribosylamino)uracil reductase: ribD (Q73A0000_00980).
(3) 5-Amino-6-(5'-phosphoribosylamino)uracil => 5-Amino-6-(5'-phospho-D-ribitylamino)uracil. 5-Amino-6-(5'-phospho-D-ribitylamino)uracil + NADP+ <=> 5-Amino-6-(5'-phosphoribosylamino)uracil + NADPH + H+ (R03458, EC 1.1.1.193). Catalysed by diaminohydroxyphosphoribosylaminopyrimidine deaminase / 5-amino-6-(5-phosphoribosylamino)uracil reductase: ribD.
(4) 5-Amino-6-(5'-phospho-D-ribitylamino)uracil => 5-Amino-6-(1-D-ribitylamino)uracil. Reaction R07280.
(5) New starting compound: D-Ribulose 5-phosphate => L-3,4-Dihydroxybutan-2-one 4-phosphate. D-Ribulose 5-phosphate <=> L-3,4-Dihydroxybutan-2-one 4-phosphate + Formate (R07281, EC 4.1.99.12). Catalysed by 3,4-dihydroxy 2-butanone 4-phosphate synthase / GTP cyclohydrolase II: ribB.
(6) 5-Amino-6-(1-D-ribitylamino)uracil + L-3,4-Dihydroxybutan-2-one 4-phosphate => 6,7-Dimethyl-8-(D-ribityl)lumazine. 5-Amino-6-(1-D-ribitylamino)uracil + L-3,4-Dihydroxybutan-2-one 4-phosphate <=> 6,7-Dimethyl-8-(D-ribityl)lumazine + 2 H2O + Orthophosphate (R04457, EC 2.5.1.78). Catalysed by 6,7-dimethyl-8-ribityllumazine synthase: Q73A0000_11620.
(7) 6,7-Dimethyl-8-(D-ribityl)lumazine => Riboflavin. 2 6,7-Dimethyl-8-(D-ribityl)lumazine <=> Riboflavin + 5-Amino-6-(1-D-ribitylamino)uracil (R00066, EC 2.5.1.9). Catalysed by riboflavin synthase: Q73A0000_14995.
(8) Riboflavin => FMN. ATP + Riboflavin <=> ADP + FMN (R00549, EC 2.7.1.26). Catalysed by riboflavin kinase / FMN adenylyltransferase: Q73A0000_03410.
(9) FMN => FAD. ATP + FMN <=> Diphosphate + FAD (R00161, EC 2.7.7.2). Catalysed by riboflavin kinase / FMN adenylyltransferase: Q73A0000_03410.
